D-glycero-D-manno-heptose 7-phosphate biosynthesis in Desulfurispirillum indicum S5

Class: Carbohydrate biosynthesis. Proteins placed by automatic annotation (unreviewed entries).

Sub-pathway: D-glycero-alpha-D-manno-heptose 7-phosphate and D-glycero-beta-D-manno-heptose 7-phosphate from sedoheptulose 7-phosphate
Step 1 of 1: D-sedoheptulose-7-phosphate isomerase (EC 5.3.1.28). Genes: gmhA (Selin_0802, E6W284)
  2 D-sedoheptulose 7-phosphate = D-glycero-alpha-D-manno-heptose 7-phosphate + D-glycero-beta-D-manno-heptose 7-phosphate [RHEA:27489]
